L-leucine biosynthesis in Corynebacterium silvaticum

Class: Amino-acid biosynthesis. Proteins placed by automatic annotation (unreviewed entries).

Sub-pathway: L-leucine from 3-methyl-2-oxobutanoate
Step 1 of 4: 2-isopropylmalate synthase (EC 2.3.3.13). Genes: leuA (CBE74_01250, A0A7Y4P9V1)
  3-methyl-2-oxobutanoate + acetyl-CoA + H2O = (2S)-2-isopropylmalate + CoA + H(+) [RHEA:21524]
Step 2 of 4: 3-isopropylmalate dehydratase (EC 4.2.1.33). Genes: leuD (CBE74_05520, A0A7Y4LGN4), leuC (CBE74_05515, A0A7Y4LJE0)
  (2R,3S)-3-isopropylmalate = (2S)-2-isopropylmalate [RHEA:32287]
Step 3 of 4: 3-isopropylmalate dehydrogenase (EC 1.1.1.85). Genes: leuB (CBE74_05400, A0A7Y4LJF1)
  (2R,3S)-3-isopropylmalate + NAD(+) = 4-methyl-2-oxopentanoate + CO2 + NADH [RHEA:32271]
